Pentose phosphate pathway in Ascosphaera apis ARSEF 7405

Class: Carbohydrate degradation. Proteins placed by automatic annotation (unreviewed entries).

Sub-pathway: D-ribose 5-phosphate from D-ribulose 5-phosphate (non-oxidative stage)
Step 1 of 1: ribose-5-phosphate isomerase (EC 5.3.1.6). Genes: AAP_03899 (A0A167XR74)
  aldehydo-D-ribose 5-phosphate = D-ribulose 5-phosphate [RHEA:14657]

Sub-pathway: D-glyceraldehyde 3-phosphate and beta-D-fructose 6-phosphate from D-ribose 5-phosphate and D-xylulose 5-phosphate (non-oxidative stage)
Step 2 of 3: transaldolase (EC 2.2.1.2). Genes: AAP_04014 (A0A167XGH5)
  D-sedoheptulose 7-phosphate + D-glyceraldehyde 3-phosphate = D-erythrose 4-phosphate + beta-D-fructose 6-phosphate [RHEA:17053]

Sub-pathway: D-ribulose 5-phosphate from D-glucose 6-phosphate (oxidative stage)
Step 1 of 3: glucose-6-phosphate dehydrogenase (NADP(+)) (EC 1.1.1.49); glucose-6-phosphate dehydrogenase [NAD(P)(+)] (EC 1.1.1.363). Genes: AAP_03090 (A0A167YX95)
  D-glucose 6-phosphate + NADP(+) = 6-phospho-D-glucono-1,5-lactone + NADPH + H(+) [RHEA:15841]
Step 2 of 3: 6-phosphogluconolactonase (EC 3.1.1.31). Genes: AAP_06256 (A0A167UYN6)
  6-phospho-D-glucono-1,5-lactone + H2O = 6-phospho-D-gluconate + H(+) [RHEA:12556]
Step 3 of 3: phosphogluconate dehydrogenase (NADP(+)-dependent, decarboxylating) (EC 1.1.1.44). Genes: AAP_03179 (A0A166NRT7)
  6-phospho-D-gluconate + NADP(+) = D-ribulose 5-phosphate + CO2 + NADPH [RHEA:10116]

Sub-pathway: D-xylulose 5-phosphate from D-ribulose 5-phosphate (non-oxidative stage)
Step 1 of 1: ribulose-phosphate 3-epimerase (EC 5.1.3.1). Genes: AAP_04655 (A0A162I5H9)
  D-ribulose 5-phosphate = D-xylulose 5-phosphate [RHEA:13677]
